L-threonine biosynthesis in Candidatus Nitrosarchaeum limnium BG20

Class: Amino-acid biosynthesis. Proteins placed by automatic annotation (unreviewed entries).

Sub-pathway: L-threonine from L-aspartate
Step 1 of 5: aspartate kinase (EC 2.7.2.4). Genes: BG20_I0103 (S2EBJ0)
  L-aspartate + ATP = 4-phospho-L-aspartate + ADP [RHEA:23776]
Step 4 of 5: homoserine kinase (EC 2.7.1.39). Genes: thrB (BG20_I0283, S2E4J9)
  L-homoserine + ATP = O-phospho-L-homoserine + ADP + H(+) [RHEA:13985]
Step 5 of 5: threonine synthase (EC 4.2.3.1). Genes: thrC_1 (BG20_I1698, S2EHX9)
  O-phospho-L-homoserine + H2O = L-threonine + phosphate [RHEA:10840]

Not placed at a step:
Other members. Genes: asd (BG20_I0234, S2E451), BG20_I0639 (S2E4L0)
